Organism: Tarenaya hassleriana
Source: MapMan bin assignment (PLAZA 5.0)

Genes assigned to this bin (3):
- THA.LOC104807535
- THA.LOC104811079
- THA.LOC104811262

MapMan bin: Protein translocation > mitochondrion > inner mitochondrion membrane TIM translocation system > component Tim17
Identifier: 23.2.3.4
Parent bin: Protein translocation > mitochondrion > inner mitochondrion membrane TIM translocation system
